LPS lipid A biosynthesis in Rhodococcus wratislaviensis NBRC 100605

Class: Bacterial outer membrane biogenesis. Proteins placed by automatic annotation (unreviewed entries).

Member: glucosamine-1-phosphate N-acetyltransferase (EC 2.3.1.157); UDP-N-acetylglucosamine diphosphorylase (EC 2.7.7.23). Genes: glmU (RW1_095_03370, X0QGM1)
  alpha-D-glucosamine 1-phosphate + acetyl-CoA = N-acetyl-alpha-D-glucosamine 1-phosphate + CoA + H(+) [RHEA:13725]
  N-acetyl-alpha-D-glucosamine 1-phosphate + UTP + H(+) = UDP-N-acetyl-alpha-D-glucosamine + diphosphate [RHEA:13509]
